Pathway: Cobalamin transport and metabolism - Paenibacillus sabinae
KEGG pathway psab04980
Organism: Paenibacillus sabinae (Prokaryotes > Bacteria > Bacilli > Paenibacillus)
Projected from a reference pathway through KEGG orthologs, so not all of it need apply to this organism.
Class: Organismal Systems > Digestive system

Interactions and regulation (reference wiring, genes placed by orthology)
Key: -> activation, -| inhibition, => induced expression, =| repressed expression, --- binding, -+- dissociation, ..> indirect effect, -/- lost interaction, ... state change.
PSAB_08090 [MMAB] -> Cob(II)alamin (binding/association)

Genes
PSAB_08090: ATP:cob(i)alamin adenosyltransferase [K00798; EC 2.5.1.17]
PSAB_14035: methionine synthase [K00548; EC 2.1.1.13]
